Organism: Salmonirosea aquatica. Proteins placed by automatic annotation (unreviewed entries).

Member: 3-hydroxyacyl-CoA dehydrogenase (EC 1.1.1.35). Genes: GBK04_11405 (A0A7C9BQS0), GBK04_14875 (A0A7C9F428)
  a (3S)-3-hydroxyacyl-CoA + NAD(+) = a 3-oxoacyl-CoA + NADH + H(+) [RHEA:22432]
Other members. Genes: GBK04_19285 (A0A7C9BEB3)

Pathway: fatty acid beta-oxidation (lipid metabolism) in Salmonirosea aquatica.
